Pathway: Naphthalene degradation - Blastococcus sp. PRF04-17
KEGG pathway blap00626
Organism: Blastococcus sp. PRF04-17 (Prokaryotes > Bacteria > Actinomycetota > Blastococcus)
Genes are placed on KEGG's reference pathway by orthology. The organism may not use every step.
Class: Metabolism > Xenobiotics biodegradation and metabolism

[Reactions]
1-Hydroxymethylnaphthalene => 1-Naphthaldehyde. 1-Hydroxymethylnaphthalene + NAD+ <=> 1-Naphthaldehyde + NADH + H+ (R06917, EC 1.1.1.1). Catalysed by alcohol dehydrogenase, propanol-preferring: MVA48_17220.
(2-Naphthyl)methanol => 2-Naphthaldehyde. (2-Naphthyl)methanol + NAD+ <=> 2-Naphthaldehyde + NADH + H+ (R06927, EC 1.1.1.1). Catalysed by alcohol dehydrogenase, propanol-preferring: MVA48_17220.
